Glycine biosynthesis in Pantoea wallisii

Class: Amino-acid biosynthesis. Proteins placed by automatic annotation (unreviewed entries).

Sub-pathway: glycine from L-serine
Step 1 of 1: glycine hydroxymethyltransferase (EC 2.1.2.1). Genes: glyA (HA48_15005, A0A1X1D6M3)
  (6R)-5,10-methylene-5,6,7,8-tetrahydrofolate + glycine + H2O = (6S)-5,6,7,8-tetrahydrofolate + L-serine [RHEA:15481]
